Organism: Brassica oleracea var. capitata
Source: Boleracea_capitataCyc enzyme list, placed on PMN pathways by enzyme name (computationally predicted pathway/genome database)

Reactions in order:
1. (S)-malate + NAD+ <=> oxaloacetate + NADH + H+ (EC 1.1.1.37)
   enzyme: malate dehydrogenase, encoded by Bol011591, Bol010756, Bol025985, Bol024888, Bol035102, Bol015089, Bol043735, Bol019325, Bol016924, Bol011503, Bol040891, Bol038021, Bol015545, Bol020811, Bol024617, Bol024722, Bol022321, Bol039124, Bol026716, Bol039876, Bol026715, Bol034634
2. oxaloacetate + ATP <=> CO2 + phosphoenolpyruvate + ADP (EC 4.1.1.49)
   enzyme: phosphoenolpyruvate carboxykinase (ATP), encoded by Bol028881, Bol008068, Bol018591
3. (S)-malate + NAD+ => pyruvate + CO2 + NADH (EC 1.1.1.38)
   enzyme: malate dehydrogenase, NAD-requiring, encoded by Bol010756, Bol019325, Bol011503
4. (S)-malate + NADP+ => pyruvate + CO2 + NADPH (EC 1.1.1.40)
   enzyme: malate dehydrogenase, encoded by Bol011591, Bol010756, Bol025985, Bol024888, Bol035102, Bol015089, Bol043735, Bol019325, Bol016924, Bol011503, Bol040891, Bol038021, Bol015545, Bol020811, Bol024617, Bol024722, Bol022321, Bol039124, Bol026716, Bol039876, Bol026715, Bol034634
5. H2O + pyruvate + ATP <=> 2 H+ + phosphate + phosphoenolpyruvate + AMP (EC 2.7.9.2)
   no enzyme is linked to this step in the database
   follows step 3
6. phosphoenolpyruvate + H2O <=> 2-phospho-D-glycerate (EC 4.2.1.11)
   enzyme: enolase, encoded by Bol025080, Bol011743, Bol037710, Bol017618, Bol039736, Bol007654, Bol022732, Bol026207, Bol021432
   follows step 2
7. 2-phospho-D-glycerate <=> 3-phospho-D-glycerate (EC 5.4.2.12)
   enzyme: 2,3-bisphosphoglycerate-independent phosphoglycerate mutase, encoded by Bol022095, Bol036803, Bol033128, Bol043057
8. 3-phospho-D-glycerate + ATP <=> 3-phospho-D-glyceroyl phosphate + ADP (EC 2.7.2.3)
   enzyme: phosphoglycerate kinase, encoded by Bol035489, Bol010267, Bol021503, Bol038544, Bol021504, Bol007345
9. H+ + 3-phospho-D-glyceroyl phosphate + NADH <=> D-glyceraldehyde 3-phosphate + phosphate + NAD+ (EC 1.2.1.12)
   enzyme: glyceraldehyde-3-phosphate dehydrogenase, encoded by Bol029171, Bol031393, Bol031435, Bol033485, Bol010398, Bol038208, Bol031102, Bol042826, Bol021505
10. glycerone phosphate <=> D-glyceraldehyde 3-phosphate (EC 5.3.1.1)
   enzyme: triose-phosphate isomerase, encoded by Bol044218, Bol006738, Bol045882, Bol044217, Bol045406, Bol045407
   follows step 11
11. glycerone phosphate + D-glyceraldehyde 3-phosphate <=> β-D-fructofuranose 1,6-bisphosphate (EC 4.1.2.13)
   enzyme: fructose-bisphosphate aldolase, encoded by Bol004435, Bol037714, Bol045872, Bol025079, Bol037713, Bol006726, Bol016047, Bol010037, Bol014852, Bol018526, Bol039645, Bol028791
   follows step 9
12. β-D-fructofuranose 1,6-bisphosphate + H2O => β-D-fructofuranose 6-phosphate + phosphate (EC 3.1.3.11; location: periplasm (sensu Gram-negative Bacteria), cytosol)
   enzyme: fructose-1,6-bisphosphatase, encoded by Bol025168, Bol013510, Bol033422, Bol013508, Bol027764, Bol029588, Bol015860, Bol025666, Bol007246, Bol041247
13. β-D-fructofuranose 6-phosphate <=> α-D-glucose 6-phosphate (EC 5.3.1.9)
   enzyme: glucose-6-phosphate isomerase, encoded by Bol042185

Genes (82): Bol011591, Bol010756, Bol025985, Bol024888, Bol035102, Bol015089, Bol043735, Bol019325, Bol016924, Bol011503, Bol040891, Bol038021, Bol015545, Bol020811, Bol024617, Bol024722, Bol022321, Bol039124, Bol026716, Bol039876, Bol026715, Bol034634, Bol028881, Bol008068, Bol018591, Bol025080, Bol011743, Bol037710, Bol017618, Bol039736, Bol007654, Bol022732, Bol026207, Bol021432, Bol022095, Bol036803, Bol033128, Bol043057, Bol035489, Bol010267, Bol021503, Bol038544, Bol021504, Bol007345, Bol029171, Bol031393, Bol031435, Bol033485, Bol010398, Bol038208, Bol031102, Bol042826, Bol021505, Bol044218, Bol006738, Bol045882, Bol044217, Bol045406, Bol045407, Bol004435, Bol037714, Bol045872, Bol025079, Bol037713, Bol006726, Bol016047, Bol010037, Bol014852, Bol018526, Bol039645, Bol028791, Bol025168, Bol013510, Bol033422, Bol013508, Bol027764, Bol029588, Bol015860, Bol025666, Bol007246, Bol041247, Bol042185

This is the pathway gluconeogenesis I

Identifier: GLUCONEO-PWY
Pathway class: Gluconeogenesis
Linked pathways: (S)-malate -> acetyl-CoA + H2O + glyoxylate => H+ + (S)-malate + coenzyme A
Evidence in the reference record: experimental

Summary (from the reference record of this pathway):
Gluconeogenesis is the generation of glucose from non-sugar carbon substrates like pyruvate, lactate, glycerol and a variety of amino acids. The conversion of amino acids into sugars occurs through the release of acetyl-CoA during their oxidation (e.g. fatty acid β-oxidation II (peroxisome)), which is then converted into oxaloacetate via the glyoxylate cycle. Pyruvate orthophosphate dikinase (PPDK), which catalyzes the conversion of pyruvate into phosphoenolpyruvate (PEP), is known for its role in C4 photosynthesis but has no established function in C3 plants. In Arabidopsis thaliana, one gene is thought to encode this enzyme. It has been proposed that it might provide a source of PEP to gluconeogenesis although this remains to be ascertained [PMID 16915520]. Although many of the steps in the gluconeogenesis pathways are shared with those of the glycolysis IV (plant cytosol), gluconeogenesis cannot be considered as a reversible occurrence of glycolysis because the three irreversible steps in glycolysis are bypassed in gluconeogenesis. Indeed, this mechanism ensures that both pathways do not function at the same time. One of these bypasses is the conversion step from fructose 1,6-bisphosphate to β-D-fructofuranose 6-phosphate: the glycolytic reaction is irreversibly catalyzed by phosphofructokinase, whereas, in gluconeogenesis, this is performed by a fructose-1.6-bisphosphatase. Further details concerning the regulation of gluconeogenesis/glycolysis can be found in. Note: The existence of this pathway in poplar has been computationally predicted. A preliminary review by a curator, based on various criteria, indicates that the pathway might be relevant in poplar. Nevertheless, the existence of this pathway in poplar has not been experimentally verified. For more information on the pathway please refer to the corresponding PlantCyc pathway linked to this page.
